Type IV secretion system in Berryella intestinalis 68-1-3

Genome GCF_000814825.1 (Actinomycetota); 2 of 18 orthologous groups present.

- VirB4, Type IV secretion system ATPase VirB4 (COG3451): JI75_RS04280 (WP_205911736.1, 809 aa)
- VirD4, Type IV secretion/DNA transfer system ATPase VirD4/TraG/TraD (COG3505): JI75_RS04295 (WP_039689031.1, 613 aa)
Not found in this genome: VirB1 (COG6031), VirB2 (COG3838), VirB3 (COG3702), VirB5 (COG6032), VirB6 (COG3704), VirB7 (COG6033), VirB8 (COG3736), VirB9 (COG3504), VirB10 (COG2948), VirB11 (COG0630), VirD2 (COG3843), VirJ (COG3946), TraF (COG4959), TrbD (COG5268), TrbF (COG3701), TrbL (COG3846)
